Tricarboxylic acid cycle in Acinetobacter dispersus

Class: Carbohydrate metabolism. Proteins placed by automatic annotation (unreviewed entries).

Sub-pathway: (S)-malate from fumarate
Step 1 of 1: fumarate hydratase (EC 4.2.1.2). Genes: fumC (F904_02221, N9L7H1)
  (S)-malate = fumarate + H2O [RHEA:12460]

Sub-pathway: oxaloacetate from (S)-malate (quinone route)
Step 1 of 1: malate dehydrogenase (quinone) (EC 1.1.5.4). Genes: mqo (F904_03208, N9MR67)
  (S)-malate + a quinone = a quinol + oxaloacetate [RHEA:46012]

Sub-pathway: isocitrate from oxaloacetate
Step 1 of 2: citrate synthase (unknown stereospecificity) (EC 2.3.3.16); citrate (Si)-synthase (EC 2.3.3.1). Genes: F904_03591 (N9L0M4)
  oxaloacetate + acetyl-CoA + H2O = citrate + CoA + H(+) [RHEA:16845]
Step 1 of 2: citrate synthase (unknown stereospecificity) (EC 2.3.3.16); citrate (Si)-synthase (EC 2.3.3.1); 2-methylcitrate synthase (EC 2.3.3.5). Genes: F904_01330 (N9MX09)
  oxaloacetate + acetyl-CoA + H2O = citrate + CoA + H(+) [RHEA:16845]
  propanoyl-CoA + oxaloacetate + H2O = (2S,3S)-2-methylcitrate + CoA + H(+) [RHEA:23780]
Step 2 of 2: aconitate hydratase (EC 4.2.1.3). Genes: F904_00612 (N9MP14)
  citrate = D-threo-isocitrate [RHEA:10336]
Step 2 of 2: aconitate hydratase (EC 4.2.1.3); 2-methylisocitrate dehydratase (EC 4.2.1.99). Genes: F904_01783 (N9MF60)
  citrate = D-threo-isocitrate [RHEA:10336]
  (2S,3R)-3-hydroxybutane-1,2,3-tricarboxylate = 2-methyl-cis-aconitate + H2O [RHEA:17941]

Sub-pathway: succinate from succinyl-CoA (ligase route)
Step 1 of 1: succinate--CoA ligase (ADP-forming) (EC 6.2.1.5); succinate--CoA ligase (GDP-forming) (EC 6.2.1.4). Genes: sucC (F904_03583, N9M9M1), sucD (F904_03582, N9SWQ3)
  succinate + ATP + CoA = succinyl-CoA + ADP + phosphate [RHEA:17661]
  GTP + succinate + CoA = succinyl-CoA + GDP + phosphate [RHEA:22120]

Not placed at a step:
Other members. Genes: F904_03589 (N9RCS4)
